Organism: Amycolatopsis balhimycina DSM 5908. Proteins placed by automatic annotation (unreviewed entries).

Other members. Genes: efp (DMA12_37135, A0A428W2P9)

Pathway: polypeptide chain elongation (protein biosynthesis) in Amycolatopsis balhimycina DSM 5908.
